Glutathione biosynthesis in Winogradskyella wandonensis

Class: Sulfur metabolism. Proteins placed by automatic annotation (unreviewed entries).

Sub-pathway: glutathione from L-cysteine and L-glutamate
Step 2 of 2: glutathione synthase (EC 6.3.2.3). Genes: gshB (DFQ05_0779, A0A4R1KYQ3)
  gamma-L-glutamyl-L-cysteine + glycine + ATP = glutathione + ADP + phosphate + H(+) [RHEA:13557]
